7-cyano-7-deazaguanine biosynthesis in Ochrobactrum quorumnocens

Class: Purine metabolism. Proteins placed by automatic annotation (unreviewed entries).

Member: 6-carboxytetrahydropterin synthase (EC 4.1.2.50). Genes: queD (F3W84_06685, A0A5N1JZ66)
  7,8-dihydroneopterin 3'-triphosphate + H2O = 6-carboxy-5,6,7,8-tetrahydropterin + triphosphate + acetaldehyde + 2 H(+) [RHEA:27966]
Member: 7-carboxy-7-deazaguanine synthase (EC 4.3.99.3). Genes: queE (F3W84_06690, A0A5N1K4I2)
  6-carboxy-5,6,7,8-tetrahydropterin + H(+) = 7-carboxy-7-carbaguanine + NH4(+) [RHEA:27974]
Member: 7-cyano-7-deazaguanine synthase (EC 6.3.4.20). Genes: queC (F3W84_06680, A0A5N1JYF1)
  7-carboxy-7-carbaguanine + NH4(+) + 2 ATP = 7-cyano-7-carbaguanine + 2 AMP + 2 diphosphate + 2 H(+) [RHEA:27982]
